Organism: Peptoclostridium acidaminophilum DSM 3953. Proteins placed by automatic annotation (unreviewed entries).

Sub-pathway: (R)-pantoate from 3-methyl-2-oxobutanoate
Step 1 of 2: 3-methyl-2-oxobutanoate hydroxymethyltransferase (EC 2.1.2.11). Genes: panB (EAL2_c10130, W8TJC5)
  (6R)-5,10-methylene-5,6,7,8-tetrahydrofolate + 3-methyl-2-oxobutanoate + H2O = 2-dehydropantoate + (6S)-5,6,7,8-tetrahydrofolate [RHEA:11824]

Sub-pathway: beta-alanine from L-aspartate
Step 1 of 1: aspartate 1-decarboxylase (EC 4.1.1.11). Genes: panD (EAL2_c10150, W8T3H1)
  L-aspartate + H(+) = beta-alanine + CO2 [RHEA:19497]

Sub-pathway: (R)-pantothenate from (R)-pantoate and beta-alanine
Step 1 of 1: pantoate--beta-alanine ligase (AMP-forming) (EC 6.3.2.1). Genes: panC (EAL2_c10140, W8TER2)
  (R)-pantoate + beta-alanine + ATP = (R)-pantothenate + AMP + diphosphate + H(+) [RHEA:10912]

Pathway: (R)-pantothenate biosynthesis (cofactor biosynthesis) in Peptoclostridium acidaminophilum DSM 3953.
